External stimuli response > multi-stress > regulatory protein (TSPO)
Trochodendron aralioides, MapMan bin assignment (PLAZA 5.0)

Identifier: 26.12.1
Parent bin: External stimuli response > multi-stress

Genes assigned to this bin (1):
- TAR365G1014
